# Clade-specific metabolism > Brassicaceae > glucosinolate biosynthesis

Organism: Setaria viridis
Source: MapMan bin assignment (PLAZA 5.0)

Clade-specific metabolism > Brassicaceae > glucosinolate biosynthesis > secondary modifications (1):
- LOC117836309 (trans-cinnamate:CoA ligase, peroxisomal)

Clade-specific metabolism > Brassicaceae > glucosinolate biosynthesis > methylthioalkylmalate isomerase heterodimer (2):
- LOC117865145 (3-isopropylmalate dehydratase small subunit 1)
- LOC117865183 (3-isopropylmalate dehydratase large subunit, chloroplastic)

Clade-specific metabolism > Brassicaceae > glucosinolate biosynthesis > methylthioalkylmalate dehydrogenase (IPMDH) (1):
- LOC117850771 (3-isopropylmalate dehydrogenase, chloroplastic)

Clade-specific metabolism > Brassicaceae > glucosinolate biosynthesis > benzenic and indolic core structure (2):
LOC117853679, LOC117851946

Clade-specific metabolism > Brassicaceae > glucosinolate biosynthesis > gamma-glutamyl peptidase (5):
- LOC117841738 (gamma-glutamyl peptidase 3)
- LOC117845678 (gamma-glutamyl peptidase 3)
- LOC117864371 (gamma-glutamyl peptidase 3)
- LOC117844244 (gamma-glutamyl peptidase 5)
- LOC117838578 (gamma-glutamyl peptidase 5)

Identifier: 30.1.1
Parent bin: Clade-specific metabolism > Brassicaceae
Child terms with annotated genes: Clade-specific metabolism > Brassicaceae > glucosinolate biosynthesis > secondary modifications (1); Clade-specific metabolism > Brassicaceae > glucosinolate biosynthesis > methylthioalkylmalate isomerase heterodimer (2); Clade-specific metabolism > Brassicaceae > glucosinolate biosynthesis > methylthioalkylmalate dehydrogenase (IPMDH) (1); Clade-specific metabolism > Brassicaceae > glucosinolate biosynthesis > benzenic and indolic core structure (2); Clade-specific metabolism > Brassicaceae > glucosinolate biosynthesis > gamma-glutamyl peptidase (5)
